MapMan bin: Cytoskeleton organisation > microtubular network > microtubule dynamics > cortical microtubule organisation
Species: Tripterygium wilfordii
Database: MapMan bin assignment (PLAZA 5.0)
Identifier: 20.1.5.4
Parent bin: Cytoskeleton organisation > microtubular network > microtubule dynamics
Child terms with annotated genes: Cytoskeleton organisation > microtubular network > microtubule dynamics > cortical microtubule organisation > Exocyst complex recruiting factor (VETH) (4); Cytoskeleton organisation > microtubular network > microtubule dynamics > cortical microtubule organisation > regulatory protein (CORD) (7); Cytoskeleton organisation > microtubular network > microtubule dynamics > cortical microtubule organisation > regulatory protein (IPGA) (2)

Cytoskeleton organisation > microtubular network > microtubule dynamics > cortical microtubule organisation > Exocyst complex recruiting factor (VETH) (4):
TWI32G0071, TWI60G0616, TWI75G0583, TWI79G0039

Cytoskeleton organisation > microtubular network > microtubule dynamics > cortical microtubule organisation > regulatory protein (CORD) (7):
- TWI36G1131
- TWI09G0078
- TWI23G1240
- TWI15G0939
- TWI38G1157
- TWI63G1811
- TWI75G0496

Cytoskeleton organisation > microtubular network > microtubule dynamics > cortical microtubule organisation > regulatory protein (IPGA) (2):
- TWI38G2249
- TWI38G1373
